AMP biosynthesis via salvage pathway in Candidatus Synechococcus spongiarum LMB bulk15M

Class: Purine metabolism. Proteins placed by automatic annotation (unreviewed entries).

Sub-pathway: AMP from ADP
Step 1 of 1: adenylate kinase (EC 2.7.4.3). Genes: adk (BV61_07020, A0A1T1CA22)
  AMP + ATP = 2 ADP [RHEA:12973]
